One subsystem of EMBL GEMs Sulfitobacter guttiformis KCTC 32187, a genome-scale metabolic model of Sulfitobacter guttiformis KCTC 32187: 12 reactions and 14 genes.
The model file names no subsystems; reactions are grouped by the subsystem or pathway that their identifiers have in BiGG, VMH, KEGG or MetaCyc, so a group may be only a fragment of its pathway.

reaction | equation | compartment | EC | gene rule | PMID
Allantoate amidinohydrolase  reversible | Allantoate + H2O ⇌ (-)-Ureidoglycolate + Urea | cytosol | 3.5.3.4 | WP_025062436.1 | -
N-Formyl-L-glutamate amidohydrolase | H2O + N-Formyl-L-glutamate → Formate + L-Glutamate + 2 H+ | cytosol | 3.5.1.68 | WP_025064299.1 | -
Histidinol-phosphate transaminase | L-Glutamate + 3-(Imidazol-4-yl)-2-oxopropyl phosphate → 2-Oxoglutarate + L-Histidinol phosphate | cytosol | 2.6.1.9 | WP_025063315.1 | -
Histidinol-phosphatase | H2O + L-Histidinol phosphate → L-Histidinol + Phosphate | cytosol | 3.1.3.15 | WP_025064198.1 | -
Histidinol dehydrogenase | H2O + L-Histidinol + 2 NAD+ → 3 H+ + L-Histidine + 2 NADH | cytosol | 1.1.1.23 | WP_025061028.1 or WP_025062751.1 | -
Phosphoribosylpyrophosphate synthetase | ATP + Alpha-D-Ribose 5-phosphate ⇌ AMP + H+ + 5-Phospho-alpha-D-ribose 1-diphosphate | cytosol | 2.7.6.1 | WP_025063297.1 | -
ATP phosphoribosyltransferase | ATP + 5-Phospho-alpha-D-ribose 1-diphosphate → Diphosphate + 1-(5-Phosphoribosyl)-ATP | cytosol | 2.4.2.17 | WP_025061153.1 | -
Phosphoribosyl-ATP pyrophosphatase | H2O + 1-(5-Phosphoribosyl)-ATP → H+ + Diphosphate + 1-(5-Phosphoribosyl)-AMP | cytosol | 3.6.1.31 | WP_025062017.1 or WP_025062766.1 | -
Phosphoribosyl-AMP cyclohydrolase | H2O + 1-(5-Phosphoribosyl)-AMP → 1-(5-Phosphoribosyl)-5-[(5-phosphoribosylamino)methylideneamino]imidazole-4-carboxamide | cytosol | 3.5.4.19 | WP_025062017.1 or WP_025062766.1 | -
1-(5-phosphoribosyl)-5-[(5-phosphoribosylamino)methylideneamino)imidazole-4-carboxamide isomerase | 1-(5-Phosphoribosyl)-5-[(5-phosphoribosylamino)methylideneamino]imidazole-4-carboxamide ⇌ 5-[(5-phospho-1-deoxyribulos-1-ylamino)methylideneamino]-1-(5-phosphoribosyl)imidazole-4-carboxamide | cytosol | 5.3.1.16 | WP_025062764.1 | -
Imidazole-glycerol-3-phosphate synthase | L-Glutamine + 5-[(5-phospho-1-deoxyribulos-1-ylamino)methylideneamino]-1-(5-phosphoribosyl)imidazole-4-carboxamide → 5-Amino-1-(5-Phospho-D-ribosyl)imidazole-4-carboxamide + D-erythro-1-(Imidazol-4-yl)glycerol 3-phosphate + L-Glutamate + H+ | cytosol | 4.1.3.- | WP_025062765.1 or (WP_025062761.1 and WP_025062765.1) | -
Imidazoleglycerol-phosphate dehydratase | D-erythro-1-(Imidazol-4-yl)glycerol 3-phosphate → H2O + 3-(Imidazol-4-yl)-2-oxopropyl phosphate | cytosol | 4.2.1.19 | WP_025062760.1 | -

Subsystem: Histidine metabolism